superpathway of ammonia assimilation (plants)

Organism: Helianthus annuus
Source: SunflowerCyc enzyme list, placed on PMN pathways by enzyme name (computationally predicted pathway/genome database)

Reaction steps:
[ammonia assimilation cycle II]
1. ammonium + L-glutamate + ATP => H+ + L-glutamine + ADP + phosphate (EC 6.3.1.2; GLUTAMINESYN-RXN)
   enzyme: glutamine synthetase, encoded by HanXRQChr16g0511561, HanXRQChr16g0532801, HanXRQChr16g0507211, HanXRQChr16g0507201, HanXRQChr16g0521691, HanXRQChr07g0191891, HanXRQChr07g0191821, HanXRQChr05g0144541, HanXRQChr05g0161531, HanXRQChr13g0406231, HanXRQChr13g0402821, HanXRQChr12g0359481, HanXRQChr14g0444781, HanXRQChr14g0444601, HanXRQChr03g0088181, HanXRQChr15g0482901, HanXRQChr11g0353431, HanXRQChr10g0310191
2. 2-oxoglutarate + L-glutamine + 2 reduced ferredoxin [iron-sulfur] cluster + 2 H+ => 2 L-glutamate + 2 oxidized ferredoxin [iron-sulfur] cluster (EC 1.4.7.1; GLUTAMATE-SYNTHASE-FERREDOXIN-RXN)
   enzyme: glutamate dehydrogenase (ferredoxin), encoded by HanXRQChr01g0004731, HanXRQChr03g0061571
[L-glutamate biosynthesis IV]
3. L-glutamine + 2-oxoglutarate + NADH + H+ => 2 L-glutamate + NAD+ (EC 1.4.1.14; GLUTAMATE-SYNTHASE-NADH-RXN)
   enzyme: glutamate synthase, encoded by HanXRQChr16g0530321, HanXRQChr09g0253001, HanXRQChr15g0493171

Genes (23): HanXRQChr16g0511561, HanXRQChr16g0532801, HanXRQChr16g0507211, HanXRQChr16g0507201, HanXRQChr16g0521691, HanXRQChr07g0191891, HanXRQChr07g0191821, HanXRQChr05g0144541, HanXRQChr05g0161531, HanXRQChr13g0406231, HanXRQChr13g0402821, HanXRQChr12g0359481, HanXRQChr14g0444781, HanXRQChr14g0444601, HanXRQChr03g0088181, HanXRQChr15g0482901, HanXRQChr11g0353431, HanXRQChr10g0310191, HanXRQChr01g0004731, HanXRQChr03g0061571, HanXRQChr16g0530321, HanXRQChr09g0253001, HanXRQChr15g0493171

Identifier: PWY-3282
Synonyms: GS/GOGAT pathway
Pathway class: Ammonia Assimilation
Sub-pathways: ammonia assimilation cycle II; ammonia assimilation cycle I
Evidence in the reference record: curator inference

Summary (from the reference record of this pathway):
The primary nitrogen assimilation routes in photosynthetic eukaryotes and prokaryotes are nitrogen fixation, nitrate assimilation, and ammonia assimilation. Ammonia is liberated by photorespiration, protein and amino acid metabolism, and the breakdown of nitrogen transport compounds. The rate of ammonia generation during photorespiration is about 10 times the rate of nitrate assimilation. The ammonia released from photorespiration is immediately re-assimilated via the ammonia assimilation cycle. The net result of this cycle is the conversion of one molecule of ammonia to one molecule of glutamate at the expense of one ATP molecule. The pathway includes two steps catalyzed by glutamine synthetase (GS) and glutamate synthase (also known as glutamine oxoglutarate aminotansferase or GOGAT), and thus is often referred to as the GS/GOGAT pathway. Two types of GOGAT are known in photosynthetic organisms - NADH-dependent, and ferredoxin-dependent. NADH-GOGAT is found in the nucleus of vascular plants, fungi, and diatoms. The ferredoxin-dependent enzyme is only found in Cyanobacteria and photosynthetic eukaryotes. Plants possess both enzymes. An NADPH-dependent version of GOGAT is found in non-photosynthetic bacteria and archaea (see ammonia assimilation cycle III).
